Migut.K00745 targets
Mimulus guttatus, PlantRegMap

Method: promoter motif matches that lie in conserved elements or pass the FunTFBS conservation filter

Targets with a functional binding site (FunTFBS) (8):
Migut.H00046, Migut.B00290, Migut.I01130, Migut.H00045, Migut.D00912, Migut.J01272, Migut.B00291, Migut.H01916

Targets with a motif in a conserved element (68):
Migut.M00965, Migut.B00172, Migut.N01290, Migut.N03281, Migut.H01673, Migut.C00621, Migut.K01409, Migut.N01380, Migut.N01487, Migut.G00967, Migut.E01298, Migut.H00862, Migut.G00968, Migut.J01237, Migut.C00631, Migut.B01039, Migut.B00414, Migut.A00112, Migut.B01510, Migut.J01449, Migut.M01101, Migut.A00926, Migut.A00807, Migut.F00977, Migut.C00988,
Migut.B01647, Migut.N02799, Migut.F01894, Migut.G01071, Migut.J00178, Migut.C00340, Migut.H00656, Migut.J01113, Migut.K00779, Migut.D01531, Migut.B00502, Migut.H01516, Migut.F00969, Migut.C00234, Migut.A00461, Migut.D01708, Migut.M01443, Migut.B01352, Migut.L00429, Migut.H01439, Migut.B01408, Migut.F02031, Migut.C00059, Migut.A00811, Migut.A00487,
Migut.M00193, Migut.K00727, Migut.M00679, Migut.M01083, Migut.F01688, Migut.G00290, Migut.K00551, Migut.N02811, Migut.H00328, Migut.J00091, Migut.H01273, Migut.C00175, Migut.H02296, Migut.D02226, Migut.N01219, Migut.N01345, Migut.I00568, Migut.D00092
